HDAC6: predicted functional interactions
Reactome functional interaction network. Organism: Homo sapiens.

HDAC6 has a predicted functional interaction (classifier score) with ACSL4 (0.88), ACTC1 (0.89), AKT1 (0.94), AP2B1 (0.89), ATM (0.89), AURKA (0.91), BIRC5 (0.91), BRD1 (0.89), BRMS1 (0.89), CLTA (0.90), CLTB (0.90), CTNNB1 (0.91), CUL1 (0.89), CUL3 (0.89), CYLD (0.94), DDOST (0.89), DDX3X (0.89), DHX15 (0.89), DOCK5 (0.89), FNTA (0.91), FNTB (0.91), GSK3A (0.91), H1-3 (0.89), H1-5 (0.89), H2AC4 (0.89), H3C1 (0.89), HTT (0.88), ITCH (0.89), KAT2A (0.91), KAT5 (0.94), MAP1LC3B2 (0.89), MAPK1 (0.89), MAPK3 (0.89), MAPT (0.91), MYO5A (0.89), MYO5B (0.93), MYO6 (0.89), PBRM1 (0.89), PHB2 (0.89), PLAA (0.94), PRKCA (0.89), PRKCZ (0.89), PRKN (0.93), RBBP4 (0.89), RELA (0.91), RNF31 (0.88), RUVBL2 (0.89), SIRT2 (0.88), SMARCC1 (0.89), SOD1 (0.89), SUMO1 (0.89), TPPP (0.91), TRRAP (0.89), TUBA1A (0.94), UBE2D1 (0.89), ULK1 (0.89), USP10 (0.89), VPS35 (0.89), XRCC5 (0.89), XRN2 (0.89).